ABC transporters - Nicotiana sylvestris (wood tobacco)
KEGG pathway nsy02010
Organism: Nicotiana sylvestris (wood tobacco) (Eukaryotes > Plants > Eudicots > Nightshade family)
Derived from the reference map by orthology, which does not show that the pathway is active here.
Class: Environmental Information Processing > Membrane transport

The ATP-binding cassette (ABC) transporters form one of the largest known protein families, and are widespread in bacteria, archaea, and eukaryotes. They couple ATP hydrolysis to active transport of a wide variety of substrates such as ions, sugars, lipids, sterols, peptides, proteins, and drugs. The structure of a prokaryotic ABC transporter usually consists of three components; typically two integral membrane proteins each having six transmembrane segments, two peripheral proteins that bind and hydrolyze ATP, and a periplasmic (or lipoprotein) substrate-binding protein. Many of the genes for the three components form operons as in fact observed in many bacterial and archaeal genomes. On the other hand, in a typical eukaryotic ABC transporter, the membrane spanning protein and the ATP-binding protein are fused, forming a multi-domain protein with the membrane-spanning domain (MSD) and the nucleotide-binding domain (NBD).

Genes
104235164: ABC transporter A family member 1 isoform X1 [K05643]
104235344: ABC transporter B family member 28 isoform X1 [K05657]
104211153: ABC transporter B family member 19 [K05658; EC 7.6.2.2]
104216527: ABC transporter B family member 2-like [K05658; EC 7.6.2.2]
104216844: ABC transporter B family member 15-like [K05658; EC 7.6.2.2]
104222486: ABC transporter B family member 9-like [K05658; EC 7.6.2.2]
104223445: ABC transporter B family member 19-like [K05658; EC 7.6.2.2]
104228169: ABC transporter B family member 21-like [K05658; EC 7.6.2.2]
104230800: putative ABC transporter B family member 8 [K05658; EC 7.6.2.2]
104235686: ABC transporter B family member 19-like [K05658; EC 7.6.2.2]
104237401: ABC transporter B family member 1 [K05658; EC 7.6.2.2]
104240113: putative multidrug resistance protein [K05658; EC 7.6.2.2]
104240630: putative multidrug resistance protein [K05658; EC 7.6.2.2]
104247446: ABC transporter B family member 4-like isoform X1 [K05658; EC 7.6.2.2]
104249527: ABC transporter B family member 6 [K05658; EC 7.6.2.2]
104212667: ABC transporter B family member 25, mitochondrial [K05662]
104250068: ABC transporter C family member 13 isoform X1 [K05674]
104217649: ABC transporter D family member 1 [K25819; EC 7.6.2.4]
104210210: ABC transporter G family member 14-like [K05681]
104210505: ABC transporter G family member 5 [K05681]
104213007: ABC transporter G family member 1-like [K05681]
104213008: ABC transporter G family member 1-like [K05681]
104215461: ABC transporter G family member 1-like [K05681]
104216606: ABC transporter G family member 20-like [K05681]
104217159: ABC transporter G family member 8 [K05681]
104217879: ABC transporter G family member 9-like [K05681]
104217917: ABC transporter G family member 10-like [K05681]
104218644: ABC transporter G family member 6-like [K05681]
104218750: ABC transporter G family member 1-like isoform X1 [K05681]
104219181: ABC transporter G family member STR2-like [K05681]
104219191: ABC transporter G family member 21-like [K05681]
104220240: ABC transporter G family member 25 [K05681]
104222477: ABC transporter G family member 1-like [K05681]
104225292: ABC transporter G family member 7 isoform X1 [K05681]
104230273: ABC transporter G family member 11 [K05681]
104230416: ABC transporter G family member 26 [K05681]
104231297: ABC transporter G family member 23 [K05681]
104233242: ABC transporter G family member 1-like isoform X1 [K05681]
104234492: ABC transporter G family member 10-like [K05681]
104239843: ABC transporter G family member 9-like [K05681]
104239897: ABC transporter G family member STR [K05681]
104240083: ABC transporter G family member 21-like [K05681]
104243057: ABC transporter G family member 1 [K05681]
104243313: ABC transporter G family member 22-like isoform X1 [K05681]
104245206: ABC transporter G family member 22-like isoform X1 [K05681]
104247959: ABC transporter G family member 14-like [K05681]
104248302: ABC transporter G family member 1-like [K05681]
104249071: ABC transporter G family member 15-like isoform X1 [K05681]
104249072: ABC transporter G family member 12-like isoform X1 [K05681]
104215706: pleiotropic drug resistance protein 2-like [K08711]
104215708: pleiotropic drug resistance protein 2-like [K08711]
104217163: pleiotropic drug resistance protein 3 [K08711]
104220633: ABC transporter G family member 31 isoform X1 [K08711]
104221696: ABC transporter G family member 35-like [K08711]
104223926: pleiotropic drug resistance protein 1-like [K08711]
104225018: pleiotropic drug resistance protein 1 [K08711]
104228706: pleiotropic drug resistance protein 1-like isoform X2 [K08711]
104230589: pleiotropic drug resistance protein 1-like [K08711]
104236457: ABC transporter G family member 32-like [K08711]
104244736: pleiotropic drug resistance protein 2 [K08711]
104245578: pleiotropic drug resistance protein 1 [K08711]
104245579: pleiotropic drug resistance protein 1 isoform X2 [K08711]
104245622: ABC transporter G family member 32 [K08711]
